Organism: Acholeplasma brassicae. Proteins placed by automatic annotation (unreviewed entries).

Sub-pathway: UDP-N-acetyl-alpha-D-glucosamine from N-acetyl-alpha-D-glucosamine 1-phosphate
Step 1 of 1: UDP-N-acetylglucosamine diphosphorylase (EC 2.7.7.23); glucosamine-1-phosphate N-acetyltransferase (EC 2.3.1.157). Genes: glmU (BN85300320, U4KQR7)
  N-acetyl-alpha-D-glucosamine 1-phosphate + UTP + H(+) = UDP-N-acetyl-alpha-D-glucosamine + diphosphate [RHEA:13509]
  alpha-D-glucosamine 1-phosphate + acetyl-CoA = N-acetyl-alpha-D-glucosamine 1-phosphate + CoA + H(+) [RHEA:13725]

Pathway: UDP-N-acetyl-alpha-D-glucosamine biosynthesis (nucleotide-sugar biosynthesis) in Acholeplasma brassicae.
